AGORA2 Brachyspira aalborgi PC3517II: Fatty acid synthesis
Organism: Brachyspira aalborgi PC3517II
98 reactions and 9 genes.

- (R)-3-hydroxybutanoyl-CoA(4-) <=> crotonoyl-CoA(4-) + Water in the cytosol. 3-hydroxyacyl-CoA ((R)-3-hydroxybutanoyl-CoA) (EC 4.2.1.55), encoded by Brachyspira_aalborgi_PC3517II__.RAST.CDS.1029. MetaNetX MNXR154.
- ATP + Coenzyme A + tetradecanoate (n-C14:0) => AMP + Diphosphate + Tetradecanoyl-CoA (n-C14:0CoA) in the cytosol. Fatty-Acid- Coenzyme A Ligase (Tetradecanoate) (EC 6.2.1.3), encoded by Brachyspira_aalborgi_PC3517II__.RAST.CDS.890 or Brachyspira_aalborgi_PC3517II__.RAST.CDS.1500.
- ATP + Coenzyme A + Hexadecanoate (n-C16:0) => AMP + Palmitoyl-CoA (n-C16:0CoA) + Diphosphate in the cytosol. C160 Fatty Acid Activation (EC 6.2.1.3), encoded by Brachyspira_aalborgi_PC3517II__.RAST.CDS.890 or Brachyspira_aalborgi_PC3517II__.RAST.CDS.1500.
- ATP + Coenzyme A + Hexadecenoate (n-C16:1) <=> AMP + Hexadecenoyl-CoA (n-C16:1CoA) + Diphosphate in the cytosol. Fatty-Acid- Coenzyme A Ligase (Hexadecenoate), encoded by Brachyspira_aalborgi_PC3517II__.RAST.CDS.1500 or Brachyspira_aalborgi_PC3517II__.RAST.CDS.890. MetaNetX MNXR99156.
- ATP + Coenzyme A + octadecanoate (n-C18:0) => AMP + Diphosphate + Stearoyl-CoA (n-C18:0CoA) in the cytosol. C180 Fatty Acid Activation (EC 6.2.1.3), encoded by Brachyspira_aalborgi_PC3517II__.RAST.CDS.1500 or Brachyspira_aalborgi_PC3517II__.RAST.CDS.890.
- ATP + Coenzyme A + octadecenoate (n-C18:1) => AMP + Octadecenoyl-CoA (n-C18:1CoA) + Diphosphate in the cytosol. C181 Fatty Acid Activation (EC 6.2.1.3), encoded by Brachyspira_aalborgi_PC3517II__.RAST.CDS.1500 or Brachyspira_aalborgi_PC3517II__.RAST.CDS.890.
- ATP + Coenzyme A + Fatty acid (Anteiso-C15:0) <=> fa4coa,Anteiso-C15:0 CoA Anteisopentadecanoyl-CoA + AMP + Diphosphate in the cytosol. fatty-acid--CoA ligase (ANTEISO15) (EC 6.2.1.3), encoded by Brachyspira_aalborgi_PC3517II__.RAST.CDS.1500 or Brachyspira_aalborgi_PC3517II__.RAST.CDS.890. MetaNetX MNXR27602.
- ATP + Coenzyme A + Fatty acid (Anteiso-C17:0) <=> fa12coa,Anteiso-C17:0 CoA Anteisoheptadecanoyl-CoA + AMP + Diphosphate in the cytosol. fatty-acid--CoA ligase (ANTEISO17) (EC 6.2.1.3), encoded by Brachyspira_aalborgi_PC3517II__.RAST.CDS.890 or Brachyspira_aalborgi_PC3517II__.RAST.CDS.1500. MetaNetX MNXR27605.
- ATP + Coenzyme A + Fatty acid (Iso-C14:0) <=> AMP + fa1coa,Iso-C14:0 CoA Isotetradecanoyl-CoA + Diphosphate in the cytosol. fatty-acid--CoA ligase (ISO14) (EC 6.2.1.3), encoded by Brachyspira_aalborgi_PC3517II__.RAST.CDS.1500 or Brachyspira_aalborgi_PC3517II__.RAST.CDS.890. MetaNetX MNXR27601.
- ATP + Coenzyme A + Fatty acid (Iso-C15:0) <=> AMP + fa3coa,Iso-C15:0 CoA Isopentadecanoyl-CoA + Diphosphate in the cytosol. fatty-acid--CoA ligase (ISO15) (EC 6.2.1.3), encoded by Brachyspira_aalborgi_PC3517II__.RAST.CDS.890 or Brachyspira_aalborgi_PC3517II__.RAST.CDS.1500. MetaNetX MNXR27603.
- ATP + Coenzyme A + Fatty acid (iso-C16:0) <=> AMP + fa6coa,Iso-C16:0 CoA Isohexadecanoyl-CoA + Diphosphate in the cytosol. fatty-acid--CoA ligase (ISO16) (EC 6.2.1.3), encoded by Brachyspira_aalborgi_PC3517II__.RAST.CDS.890 or Brachyspira_aalborgi_PC3517II__.RAST.CDS.1500. MetaNetX MNXR27604.
- ATP + Coenzyme A + Fatty acid (Iso-C17:0) <=> AMP + fa11coa, Iso-C17:0 CoA Isoheptadecanoyl-CoA + Diphosphate in the cytosol. fatty-acid--CoA ligase (ISO17) (EC 6.2.1.3), encoded by Brachyspira_aalborgi_PC3517II__.RAST.CDS.1500 or Brachyspira_aalborgi_PC3517II__.RAST.CDS.890. MetaNetX MNXR27606.
- Acetoacetyl-CoA + proton + Nicotinamide adenine dinucleotide - reduced <=> (S)-3-hydroxybutanoyl-CoA(4-) + Nicotinamide adenine dinucleotide in the cytosol. 3-hydroxyacyl-CoA dehydrogenase (acetoacetyl-CoA) (EC 1.1.1.35), encoded by Brachyspira_aalborgi_PC3517II__.RAST.CDS.1030 and unknown gene. MetaNetX MNXR2899.
- 3-Oxohexanoyl-CoA + proton + Nicotinamide adenine dinucleotide - reduced <=> (S)-3-Hydroxyhexanoyl-CoA + Nicotinamide adenine dinucleotide in the cytosol. 3-hydroxyacyl-CoA dehydrogenase (3-oxohexanoyl-CoA) (EC 1.1.1.35), encoded by Brachyspira_aalborgi_PC3517II__.RAST.CDS.1030 and unknown gene. MetaNetX MNXR2901.
- 3-Oxooctanoyl-CoA + proton + Nicotinamide adenine dinucleotide - reduced <=> (S)-3-Hydroxyoctanoyl-CoA + Nicotinamide adenine dinucleotide in the cytosol. 3-hydroxyacyl-CoA dehydrogenase (3-oxooctanoyl-CoA) (EC 1.1.1.35), encoded by Brachyspira_aalborgi_PC3517II__.RAST.CDS.1030 and unknown gene. MetaNetX MNXR2902.
- 3-Oxodecanoyl-CoA + proton + Nicotinamide adenine dinucleotide - reduced <=> (S)-3-Hydroxydecanoyl-CoA + Nicotinamide adenine dinucleotide in the cytosol. 3-hydroxyacyl-CoA dehydrogenase (3-oxodecanoyl-CoA) (EC 1.1.1.35), encoded by Brachyspira_aalborgi_PC3517II__.RAST.CDS.1030 and unknown gene. MetaNetX MNXR2903.
- 3-Oxododecanoyl-CoA + proton + Nicotinamide adenine dinucleotide - reduced <=> (S)-3-Hydroxydodecanoyl-CoA + Nicotinamide adenine dinucleotide in the cytosol. 3-hydroxyacyl-CoA dehydrogenase (3-oxododecanoyl-CoA) (EC 1.1.1.35), encoded by unknown gene and Brachyspira_aalborgi_PC3517II__.RAST.CDS.1030. MetaNetX MNXR2904.
- 3-Oxotetradecanoyl-CoA + proton + Nicotinamide adenine dinucleotide - reduced <=> (S)-3-Hydroxytetradecanoyl-CoA + Nicotinamide adenine dinucleotide in the cytosol. 3-hydroxyacyl-CoA dehydrogenase (3-oxotetradecanoyl-CoA) (EC 1.1.1.35), encoded by unknown gene and Brachyspira_aalborgi_PC3517II__.RAST.CDS.1030. MetaNetX MNXR2905.
- 3-oxopalmitoyl-CoA(4-) + proton + Nicotinamide adenine dinucleotide - reduced <=> (S)-3-Hydroxyhexadecanoyl-CoA + Nicotinamide adenine dinucleotide in the cytosol. 3-hydroxyacyl-CoA dehydrogenase (3-oxohexadecanoyl-CoA) (EC 1.1.1.35), encoded by unknown gene and Brachyspira_aalborgi_PC3517II__.RAST.CDS.1030. MetaNetX MNXR2906.
- (2S,3S)-3-hydroxy-2-methylbutanoyl-CoA(4-) + Nicotinamide adenine dinucleotide <=> 2-methylacetoacetyl-CoA(4-) + proton + Nicotinamide adenine dinucleotide - reduced in the cytosol. 3-hydroxyacyl-CoA dehydrogenase (2-Methylacetoacetyl-CoA) (EC 1.1.1.35), encoded by unknown gene and Brachyspira_aalborgi_PC3517II__.RAST.CDS.1030. MetaNetX MNXR2909.
- (3S)-3-Hydroxyadipyl-CoA + Nicotinamide adenine dinucleotide => proton + Nicotinamide adenine dinucleotide - reduced + 3-Oxoadipyl-CoA in the cytosol. 3-hydroxyadipyl-CoA dehydrogenase (NADH) (EC 1.1.1.35), encoded by unknown gene and Brachyspira_aalborgi_PC3517II__.RAST.CDS.1030. MetaNetX MNXR60328.
- 10-methyl-3-hydroxy-dodecanoyl-ACP => 10-methyl-trans-dodec-2-enoyl-ACP + Water in the cytosol. 10-methyl-3-hydroxy-dodecanoyl-ACP hydro-lyase (EC 4.2.1.59), no gene assigned. MetaNetX MNXR27647.
- 10-methyl-trans-dodec-2-enoyl-ACP + proton + Nicotinamide adenine dinucleotide phosphate - reduced => 10-methyl-dodecanoyl-ACP + Nicotinamide adenine dinucleotide phosphate in the cytosol. 10mtddec2eACP[c][e]:nad[c]P+ oxidoreductase (A-specific) (EC 1.3.1.10), no gene assigned. MetaNetX MNXR27648.
- 10-methyl-dodecanoyl-ACP + proton + Malonyl-[acyl-carrier protein] => 12-methyl-3-oxo-tetra-decanoyl-ACP + acyl carrier protein + Carbon dioxide in the cytosol. 10-methyl-dodecanoyl-ACPmalonyl-[acyl-carrier-protein] C-acyltransferase (decarboxylating) (EC 2.3.1.41), encoded by Brachyspira_aalborgi_PC3517II__.RAST.CDS.352 and (Brachyspira_aalborgi_PC3517II__.RAST.CDS.697 or Brachyspira_aalborgi_PC3517II__.RAST.CDS.2138 or Brachyspira_aalborgi_PC3517II__.RAST.CDS.1018). MetaNetX MNXR47558.
- 12-methyl-3-oxo-tetra-decanoyl-ACP + proton + Nicotinamide adenine dinucleotide phosphate - reduced <=> 12-methyl-3-hydroxy-tetra-decanoyl-ACP + Nicotinamide adenine dinucleotide phosphate in the cytosol. 12-methyl-3-oxo-tetra-decanoyl-ACPNADP+ oxidoreductase (EC 1.1.1.100), encoded by Brachyspira_aalborgi_PC3517II__.RAST.CDS.350. MetaNetX MNXR27650.
- 12-methyl-3-hydroxy-tetra-decanoyl-ACP => 12-methyl-trans-tetra-dec-2-enoyl-ACP + Water in the cytosol. 12-methyl-3-hydroxy-tetra-decanoyl-ACP hydro-lyase (EC 4.2.1.59), no gene assigned. MetaNetX MNXR27651.
- 12-methyl-trans-tetra-dec-2-enoyl-ACP + proton + Nicotinamide adenine dinucleotide - reduced => 12-methyl-tetra-decanoyl-ACP + Nicotinamide adenine dinucleotide in the cytosol. 12-methyl-trans-tetra-dec-2-enoyl-ACPNAD+ oxidoreductase (A-specific) (EC 1.3.1.9), no gene assigned. MetaNetX MNXR27711.
- 12-methyl-tetra-decanoyl-ACP + proton + Malonyl-[acyl-carrier protein] => 14-methyl-3-oxo-hexa-decanoyl-ACP + acyl carrier protein + Carbon dioxide in the cytosol. 12-methyl-tetra-decanoyl-ACPmalonyl-[acyl-carrier-protein] C-acyltransferase (decarboxylating) (EC 2.3.1.41), encoded by Brachyspira_aalborgi_PC3517II__.RAST.CDS.352 and (Brachyspira_aalborgi_PC3517II__.RAST.CDS.2138 or Brachyspira_aalborgi_PC3517II__.RAST.CDS.697 or Brachyspira_aalborgi_PC3517II__.RAST.CDS.1018). MetaNetX MNXR47559.
- 14-methyl-3-oxo-hexa-decanoyl-ACP + proton + Nicotinamide adenine dinucleotide phosphate - reduced <=> 14-methyl-3-hydroxy-hexa-decanoyl-ACP + Nicotinamide adenine dinucleotide phosphate in the cytosol. 14-methyl-3-oxo-hexa-decanoyl-ACPNADP+ oxidoreductase (EC 1.1.1.100), encoded by Brachyspira_aalborgi_PC3517II__.RAST.CDS.350. MetaNetX MNXR27654.
- 14-methyl-3-hydroxy-hexa-decanoyl-ACP => 14-methyl-trans-hexa-dec-2-enoyl-ACP + Water in the cytosol. 14-methyl-3-hydroxy-hexa-decanoyl-ACP hydro-lyase (EC 4.2.1.59), no gene assigned. MetaNetX MNXR27655.
- 14-methyl-trans-hexa-dec-2-enoyl-ACP + proton + Nicotinamide adenine dinucleotide phosphate - reduced => 14-methyl-hexa-decanoyl-ACP + Nicotinamide adenine dinucleotide phosphate in the cytosol. 14mtpalm2eACP[c][e]:nad[c]P+ oxidoreductase (A-specific) (EC 1.3.1.10), no gene assigned. MetaNetX MNXR27656.
- acyl carrier protein + Carbon dioxide + Water + Myristoyl-ACP (n-C14:0ACP) + 2 Nicotinamide adenine dinucleotide phosphate => Dodecanoyl-ACP (n-C12:0ACP) + 3 proton + Malonyl-[acyl-carrier protein] + 2 Nicotinamide adenine dinucleotide phosphate - reduced in the cytosol. Fatty-acyl-ACP synthase (n-C14:0ACP), reversed, no gene assigned. MetaNetX MNXR55397.
- Dodecanoyl-ACP (n-C12:0ACP) + proton + Malonyl-[acyl-carrier protein] => 3-Oxotetradecanoyl-[acyl-carrier protein] + acyl carrier protein + Carbon dioxide in the cytosol. 3-oxoacyl-[acyl-carrier-protein] synthase (n-C14:0) (EC 2.3.1.41), encoded by (Brachyspira_aalborgi_PC3517II__.RAST.CDS.1018 or Brachyspira_aalborgi_PC3517II__.RAST.CDS.2138 or Brachyspira_aalborgi_PC3517II__.RAST.CDS.697) and Brachyspira_aalborgi_PC3517II__.RAST.CDS.352. MetaNetX MNXR81382.
- 3-Oxotetradecanoyl-[acyl-carrier protein] + proton + Nicotinamide adenine dinucleotide phosphate - reduced <=> (R)-3-Hydroxytetradecanoyl-[acyl-carrier protein] + Nicotinamide adenine dinucleotide phosphate in the cytosol. 3-oxoacyl-[acyl-carrier-protein] reductase (n-C14:0) (EC 1.1.1.100), encoded by Brachyspira_aalborgi_PC3517II__.RAST.CDS.350. MetaNetX MNXR68185.
- proton + Malonyl-[acyl-carrier protein] + Octanoyl-ACP (n-C8:0ACP) => 3-Oxodecanoyl-[acyl-carrier protein] + acyl carrier protein + Carbon dioxide in the cytosol. 3-oxoacyl-[acyl-carrier-protein] synthase (n-C10:0) (EC 2.3.1.41), encoded by Brachyspira_aalborgi_PC3517II__.RAST.CDS.352 and (Brachyspira_aalborgi_PC3517II__.RAST.CDS.2138 or Brachyspira_aalborgi_PC3517II__.RAST.CDS.697 or Brachyspira_aalborgi_PC3517II__.RAST.CDS.1018). MetaNetX MNXR81380.
- 3-Oxodecanoyl-[acyl-carrier protein] + proton + Nicotinamide adenine dinucleotide phosphate - reduced <=> (R)-3-Hydroxydecanoyl-[acyl-carrier protein] + Nicotinamide adenine dinucleotide phosphate in the cytosol. 3-oxoacyl-[acyl-carrier-protein] reductase (n-C10:0) (EC 1.1.1.100), encoded by Brachyspira_aalborgi_PC3517II__.RAST.CDS.350. MetaNetX MNXR68183.
- 10-methyl-undecanoyl-ACP + proton + Malonyl-[acyl-carrier protein] => 12-methyl-3-oxo-tridecanoyl-ACP + acyl carrier protein + Carbon dioxide in the cytosol. 10-methyl-undecanoyl-ACPmalonyl-[acyl-carrier-protein] C-acyltransferase (decarboxylating) (EC 2.3.1.41), encoded by (Brachyspira_aalborgi_PC3517II__.RAST.CDS.1018 or Brachyspira_aalborgi_PC3517II__.RAST.CDS.697 or Brachyspira_aalborgi_PC3517II__.RAST.CDS.2138) and Brachyspira_aalborgi_PC3517II__.RAST.CDS.352. MetaNetX MNXR47572.
- 12-methyl-3-oxo-tridecanoyl-ACP + proton + Nicotinamide adenine dinucleotide phosphate - reduced <=> 12-methyl-3-hydroxy-tridecanoyl-ACP + Nicotinamide adenine dinucleotide phosphate in the cytosol. 12-methyl-3-oxo-tridecanoyl-ACPNADP+ oxidoreductase (EC 1.1.1.100), encoded by Brachyspira_aalborgi_PC3517II__.RAST.CDS.350. MetaNetX MNXR27700.
- 11-methyl-dodecanoyl-ACP + proton + Malonyl-[acyl-carrier protein] => 13-methyl-3-oxo-tetra-decanoyl-ACP + acyl carrier protein + Carbon dioxide in the cytosol. 11-methyl-dodecanoyl-ACPmalonyl-[acyl-carrier-protein] C-acyltransferase (decarboxylating) (EC 2.3.1.41), encoded by Brachyspira_aalborgi_PC3517II__.RAST.CDS.352 and (Brachyspira_aalborgi_PC3517II__.RAST.CDS.1018 or Brachyspira_aalborgi_PC3517II__.RAST.CDS.697 or Brachyspira_aalborgi_PC3517II__.RAST.CDS.2138). MetaNetX MNXR47565.
- 13-methyl-3-oxo-tetra-decanoyl-ACP + proton + Nicotinamide adenine dinucleotide phosphate - reduced <=> 13-methyl-3-hydroxy-tetra-decanoyl-ACP + Nicotinamide adenine dinucleotide phosphate in the cytosol. 13-methyl-3-oxo-tetra-decanoyl-ACPNADP+ oxidoreductase (EC 1.1.1.100), encoded by Brachyspira_aalborgi_PC3517II__.RAST.CDS.350. MetaNetX MNXR27675.
- 13-methyl-3-hydroxy-tetra-decanoyl-ACP => 13-methyl-trans-tetra-dec-2-enoyl-ACP + Water in the cytosol. 13-methyl-3-hydroxy-tetra-decanoyl-ACP hydro-lyase (EC 4.2.1.59), no gene assigned. MetaNetX MNXR27676.
- 13-methyl-trans-tetra-dec-2-enoyl-ACP + proton + Nicotinamide adenine dinucleotide phosphate - reduced => 13-methyl-tetra-decanoyl-ACP + Nicotinamide adenine dinucleotide phosphate in the cytosol. 13mtmrs2eACP[c][e]:nad[c]P+ oxidoreductase (A-specific) (EC 1.3.1.10), no gene assigned. MetaNetX MNXR27677.
- 13-methyl-tetra-decanoyl-ACP + proton + Malonyl-[acyl-carrier protein] => 15-methyl-3-oxo-hexa-decanoyl-ACP + acyl carrier protein + Carbon dioxide in the cytosol. 13-methyl-tetra-decanoyl-ACPmalonyl-[acyl-carrier-protein] C-acyltransferase (decarboxylating) (EC 2.3.1.41), encoded by Brachyspira_aalborgi_PC3517II__.RAST.CDS.352 and (Brachyspira_aalborgi_PC3517II__.RAST.CDS.1018 or Brachyspira_aalborgi_PC3517II__.RAST.CDS.2138 or Brachyspira_aalborgi_PC3517II__.RAST.CDS.697). MetaNetX MNXR47566.
- 15-methyl-3-oxo-hexa-decanoyl-ACP + proton + Nicotinamide adenine dinucleotide phosphate - reduced <=> 15-methyl-3-hydroxy-hexa-decanoyl-ACP + Nicotinamide adenine dinucleotide phosphate in the cytosol. 15-methyl-3-oxo-hexa-decanoyl-ACPNADP+ oxidoreductase (EC 1.1.1.100), encoded by Brachyspira_aalborgi_PC3517II__.RAST.CDS.350. MetaNetX MNXR27679.
- 15-methyl-3-hydroxy-hexa-decanoyl-ACP => 15-methyl-trans-hexa-dec-2-enoyl-ACP + Water in the cytosol. 15-methyl-3-hydroxy-hexa-decanoyl-ACP hydro-lyase (EC 4.2.1.59), no gene assigned. MetaNetX MNXR27680.
- 15-methyl-trans-hexa-dec-2-enoyl-ACP + proton + Nicotinamide adenine dinucleotide phosphate - reduced => 15-methyl-hexa-decanoyl-ACP + Nicotinamide adenine dinucleotide phosphate in the cytosol. 15mtpalm2eACP[c][e]:nad[c]P+ oxidoreductase (A-specific) (EC 1.3.1.10), no gene assigned. MetaNetX MNXR27681.
- Decanoyl-ACP (n-C10:0ACP) + proton + Malonyl-[acyl-carrier protein] => 3-Oxododecanoyl-[acyl-carrier protein] + acyl carrier protein + Carbon dioxide in the cytosol. 3-oxoacyl-[acyl-carrier-protein] synthase (n-C12:0) (EC 2.3.1.41), encoded by Brachyspira_aalborgi_PC3517II__.RAST.CDS.352 and (Brachyspira_aalborgi_PC3517II__.RAST.CDS.2138 or Brachyspira_aalborgi_PC3517II__.RAST.CDS.697 or Brachyspira_aalborgi_PC3517II__.RAST.CDS.1018). MetaNetX MNXR81381.
- 3-Oxododecanoyl-[acyl-carrier protein] + proton + Nicotinamide adenine dinucleotide phosphate - reduced <=> (R)-3-Hydroxydodecanoyl-[acyl-carrier protein] + Nicotinamide adenine dinucleotide phosphate in the cytosol. 3-oxoacyl-[acyl-carrier-protein] reductase (n-C12:0) (EC 1.1.1.100), encoded by Brachyspira_aalborgi_PC3517II__.RAST.CDS.350. MetaNetX MNXR68184.
- 12-methyl-tridecanoyl-ACP + proton + Malonyl-[acyl-carrier protein] => 14-methyl-3-oxo-pentadecanoyl-ACP + acyl carrier protein + Carbon dioxide in the cytosol. 12-methyl-tridecanoyl-ACPmalonyl-[acyl-carrier-protein] C-acyltransferase (decarboxylating) (EC 2.3.1.41), encoded by Brachyspira_aalborgi_PC3517II__.RAST.CDS.352 and (Brachyspira_aalborgi_PC3517II__.RAST.CDS.1018 or Brachyspira_aalborgi_PC3517II__.RAST.CDS.697 or Brachyspira_aalborgi_PC3517II__.RAST.CDS.2138). MetaNetX MNXR47573.
- 14-methyl-3-oxo-pentadecanoyl-ACP + proton + Nicotinamide adenine dinucleotide phosphate - reduced <=> 14-methyl-3-hydroxy-pentadecanoyl-ACP + Nicotinamide adenine dinucleotide phosphate in the cytosol. 14-methyl-3-oxo-pentadecanoyl-ACPNADP+ oxidoreductase (EC 1.1.1.100), encoded by Brachyspira_aalborgi_PC3517II__.RAST.CDS.350. MetaNetX MNXR27704.
- proton + Malonyl-[acyl-carrier protein] + Myristoyl-ACP (n-C14:0ACP) => 3-Oxohexadecanoyl-[acyl-carrier protein] + acyl carrier protein + Carbon dioxide in the cytosol. 3-oxoacyl-[acyl-carrier-protein] synthase (n-C16:0) (EC 2.3.1.41), encoded by (Brachyspira_aalborgi_PC3517II__.RAST.CDS.697 or Brachyspira_aalborgi_PC3517II__.RAST.CDS.2138 or Brachyspira_aalborgi_PC3517II__.RAST.CDS.1018) and Brachyspira_aalborgi_PC3517II__.RAST.CDS.352. MetaNetX MNXR81383.
- 3-Oxohexadecanoyl-[acyl-carrier protein] + proton + Nicotinamide adenine dinucleotide phosphate - reduced <=> R-3-hydroxypalmitoyl-[acyl-carrier protein] + Nicotinamide adenine dinucleotide phosphate in the cytosol. 3-oxoacyl-[acyl-carrier-protein] reductase (n-C16:0) (EC 1.1.1.100), encoded by Brachyspira_aalborgi_PC3517II__.RAST.CDS.350. MetaNetX MNXR68186.
- proton + Malonyl-[acyl-carrier protein] + Palmitoyl-ACP (n-C16:0ACP) => 3-Oxooctadecanoyl-[acyl-carrier protein] + acyl carrier protein + Carbon dioxide in the cytosol. 3-oxoacyl-[acyl-carrier-protein] synthase (n-C18:0) (EC 2.3.1.41), encoded by Brachyspira_aalborgi_PC3517II__.RAST.CDS.352 and (Brachyspira_aalborgi_PC3517II__.RAST.CDS.1018 or Brachyspira_aalborgi_PC3517II__.RAST.CDS.2138 or Brachyspira_aalborgi_PC3517II__.RAST.CDS.697). MetaNetX MNXR79893.
- 3-Oxooctadecanoyl-[acyl-carrier protein] + proton + Nicotinamide adenine dinucleotide phosphate - reduced <=> (R)-3-Hydroxyoctadecanoyl-[acyl-carrier protein] + Nicotinamide adenine dinucleotide phosphate in the cytosol. 3-oxoacyl-[acyl-carrier-protein] reductase (n-C18:0) (EC 1.1.1.100), encoded by Brachyspira_aalborgi_PC3517II__.RAST.CDS.350. MetaNetX MNXR27735.
- 2-methylpropionyl-ACP,isobutyryl-ACP + proton + Malonyl-[acyl-carrier protein] => 4-methyl-3-oxo-pentanoyl-ACP + acyl carrier protein + Carbon dioxide in the cytosol. 2-methylpropionyl-ACPmalonyl-[acyl-carrier-protein] C-acyltransferase (decarboxylating) (EC 2.3.1.41), encoded by (Brachyspira_aalborgi_PC3517II__.RAST.CDS.1018 or Brachyspira_aalborgi_PC3517II__.RAST.CDS.697 or Brachyspira_aalborgi_PC3517II__.RAST.CDS.2138) and Brachyspira_aalborgi_PC3517II__.RAST.CDS.352. MetaNetX MNXR47568.
- 4-methyl-3-oxo-pentanoyl-ACP + proton + Nicotinamide adenine dinucleotide phosphate - reduced <=> 4-methyl-3-hydroxy-pentanoyl-ACP + Nicotinamide adenine dinucleotide phosphate in the cytosol. 4-methyl-3-oxo-pentanoyl-ACPNADP+ oxidoreductase (EC 1.1.1.100), encoded by Brachyspira_aalborgi_PC3517II__.RAST.CDS.350. MetaNetX MNXR27684.
- 3-methylbutanoyl-ACP,isovaleryl-ACP + proton + Malonyl-[acyl-carrier protein] => 5-methyl-3-oxo-hexanoyl-ACP + acyl carrier protein + Carbon dioxide in the cytosol. 3-methylbutanoyl-ACPmalonyl-[acyl-carrier-protein] C-acyltransferase (decarboxylating) (EC 2.3.1.41), encoded by Brachyspira_aalborgi_PC3517II__.RAST.CDS.352 and (Brachyspira_aalborgi_PC3517II__.RAST.CDS.1018 or Brachyspira_aalborgi_PC3517II__.RAST.CDS.2138 or Brachyspira_aalborgi_PC3517II__.RAST.CDS.697). MetaNetX MNXR47561.
- 5-methyl-3-oxo-hexanoyl-ACP + proton + Nicotinamide adenine dinucleotide phosphate - reduced <=> 5-methyl-3-hydroxy-hexanoyl-ACP + Nicotinamide adenine dinucleotide phosphate in the cytosol. 5-methyl-3-oxo-hexanoyl-ACPNADP+ oxidoreductase (EC 1.1.1.100), encoded by Brachyspira_aalborgi_PC3517II__.RAST.CDS.350. MetaNetX MNXR27659.
- 5-methyl-3-hydroxy-hexanoyl-ACP => 5-methyl-trans-hex-2-enoyl-ACP + Water in the cytosol. 5-methyl-3-hydroxy-hexanoyl-ACP hydro-lyase (EC 4.2.1.59), no gene assigned. MetaNetX MNXR27660.
- 5-methyl-trans-hex-2-enoyl-ACP + proton + Nicotinamide adenine dinucleotide phosphate - reduced => 5-methyl-hexanoyl-ACP + Nicotinamide adenine dinucleotide phosphate in the cytosol. 5mthex2eACP[c][e]:nad[c]P+ oxidoreductase (A-specific) (EC 1.3.1.10), no gene assigned. MetaNetX MNXR27661.
- 5-methyl-hexanoyl-ACP + proton + Malonyl-[acyl-carrier protein] => 7-methyl-3-oxo-octanoyl-ACP + acyl carrier protein + Carbon dioxide in the cytosol. 5-methyl-hexanoyl-ACPmalonyl-[acyl-carrier-protein] C-acyltransferase (decarboxylating) (EC 2.3.1.41), encoded by Brachyspira_aalborgi_PC3517II__.RAST.CDS.352 and (Brachyspira_aalborgi_PC3517II__.RAST.CDS.1018 or Brachyspira_aalborgi_PC3517II__.RAST.CDS.697 or Brachyspira_aalborgi_PC3517II__.RAST.CDS.2138). MetaNetX MNXR47562.
- 7-methyl-3-oxo-octanoyl-ACP + proton + Nicotinamide adenine dinucleotide phosphate - reduced <=> 7-methyl-3-hydroxy-octanoyl-ACP + Nicotinamide adenine dinucleotide phosphate in the cytosol. 7-methyl-3-oxo-octanoyl-ACPNADP+ oxidoreductase (EC 1.1.1.100), encoded by Brachyspira_aalborgi_PC3517II__.RAST.CDS.350. MetaNetX MNXR27663.
- 7-methyl-3-hydroxy-octanoyl-ACP => 7-methyl-trans-oct-2-enoyl-ACP + Water in the cytosol. 7-methyl-3-hydroxy-octanoyl-ACP hydro-lyase (EC 4.2.1.59), no gene assigned. MetaNetX MNXR27664.
- 7-methyl-trans-oct-2-enoyl-ACP + proton + Nicotinamide adenine dinucleotide phosphate - reduced => 7-methyl-octanoyl-ACP + Nicotinamide adenine dinucleotide phosphate in the cytosol. 7mtoct2eACP[c][e]:nad[c]P+ oxidoreductase (A-specific) (EC 1.3.1.10), no gene assigned. MetaNetX MNXR27665.
- 7-methyl-octanoyl-ACP + proton + Malonyl-[acyl-carrier protein] => 9-methyl-3-oxo-decanoyl-ACP + acyl carrier protein + Carbon dioxide in the cytosol. 7-methyl-octanoyl-ACPmalonyl-[acyl-carrier-protein] C-acyltransferase (decarboxylating) (EC 2.3.1.41), encoded by (Brachyspira_aalborgi_PC3517II__.RAST.CDS.1018 or Brachyspira_aalborgi_PC3517II__.RAST.CDS.2138 or Brachyspira_aalborgi_PC3517II__.RAST.CDS.697) and Brachyspira_aalborgi_PC3517II__.RAST.CDS.352. MetaNetX MNXR47563.
- 9-methyl-3-oxo-decanoyl-ACP + proton + Nicotinamide adenine dinucleotide phosphate - reduced <=> 9-methyl-3-hydroxy-decanoyl-ACP + Nicotinamide adenine dinucleotide phosphate in the cytosol. 9-methyl-3-oxo-decanoyl-ACPNADP+ oxidoreductase (EC 1.1.1.100), encoded by Brachyspira_aalborgi_PC3517II__.RAST.CDS.350. MetaNetX MNXR27667.
- 9-methyl-3-hydroxy-decanoyl-ACP => 9-methyl-trans-dec-2-enoyl-ACP + Water in the cytosol. 9-methyl-3-hydroxy-decanoyl-ACP hydro-lyase (EC 4.2.1.59), no gene assigned. MetaNetX MNXR27668.
- 9-methyl-trans-dec-2-enoyl-ACP + proton + Nicotinamide adenine dinucleotide phosphate - reduced => 9-methyl-decanoyl-ACP + Nicotinamide adenine dinucleotide phosphate in the cytosol. 9mtdec2eACP[c][e]:nad[c]P+ oxidoreductase (A-specific (EC 1.3.1.10), no gene assigned. MetaNetX MNXR27669.
- 9-methyl-decanoyl-ACP + proton + Malonyl-[acyl-carrier protein] => 11-methyl-3-oxo-dodecanoyl-ACP + acyl carrier protein + Carbon dioxide in the cytosol. 9-methyl-decanoyl-ACPmalonyl-[acyl-carrier-protein] C-acyltransferase (decarboxylating) (EC 2.3.1.41), encoded by Brachyspira_aalborgi_PC3517II__.RAST.CDS.352 and (Brachyspira_aalborgi_PC3517II__.RAST.CDS.2138 or Brachyspira_aalborgi_PC3517II__.RAST.CDS.697 or Brachyspira_aalborgi_PC3517II__.RAST.CDS.1018). MetaNetX MNXR47564.
- 11-methyl-3-oxo-dodecanoyl-ACP + proton + Nicotinamide adenine dinucleotide phosphate - reduced <=> 11-methyl-3-hydroxy-dodecanoyl-ACP + Nicotinamide adenine dinucleotide phosphate in the cytosol. 11-methyl-3-oxo-dodecanoyl-ACPNADP+ oxidoreductase (EC 1.1.1.100), encoded by Brachyspira_aalborgi_PC3517II__.RAST.CDS.350. MetaNetX MNXR27671.
- 11-methyl-3-hydroxy-dodecanoyl-ACP => 11-methyl-trans-dodec-2-enoyl-ACP + Water in the cytosol. 11-methyl-3-hydroxy-dodecanoyl-ACP hydro-lyase (EC 4.2.1.59), no gene assigned. MetaNetX MNXR27672.
- 11-methyl-trans-dodec-2-enoyl-ACP + proton + Nicotinamide adenine dinucleotide phosphate - reduced => 11-methyl-dodecanoyl-ACP + Nicotinamide adenine dinucleotide phosphate in the cytosol. 11mtddec2eACP[c][e]:nad[c]P+ oxidoreductase (A-specific) (EC 1.3.1.10), no gene assigned. MetaNetX MNXR27673.
- 2-methylbutanoyl-ACP,2-methylbutyryl-ACP + proton + Malonyl-[acyl-carrier protein] => 4-methyl-3-oxo-hexanoyl-ACP + acyl carrier protein + Carbon dioxide in the cytosol. 4-methyl-3-oxo-hexanoyl-ACPmalonyl-[acyl-carrier-protein] C-acyltransferase (decarboxylating) (EC 2.3.1.41), encoded by Brachyspira_aalborgi_PC3517II__.RAST.CDS.352 and (Brachyspira_aalborgi_PC3517II__.RAST.CDS.1018 or Brachyspira_aalborgi_PC3517II__.RAST.CDS.697 or Brachyspira_aalborgi_PC3517II__.RAST.CDS.2138). MetaNetX MNXR47554.
- 4-methyl-3-oxo-hexanoyl-ACP + proton + Nicotinamide adenine dinucleotide phosphate - reduced <=> 4-methyl-3-hydroxy-hexanoyl-ACP + Nicotinamide adenine dinucleotide phosphate in the cytosol. 4-methyl-3-oxo-hexanoyl-ACPNADP+ oxidoreductase (EC 1.1.1.100), encoded by Brachyspira_aalborgi_PC3517II__.RAST.CDS.350. MetaNetX MNXR27634.
- 4-methyl-3-hydroxy-hexanoyl-ACP => 4-methyl-trans-hex-2-enoyl-ACP + Water in the cytosol. 4-methyl-3-hydroxy-hexanoyl-ACP hydro-lyase (EC 4.2.1.59), no gene assigned. MetaNetX MNXR27635.
- 4-methyl-trans-hex-2-enoyl-ACP + proton + Nicotinamide adenine dinucleotide phosphate - reduced => 4-methyl-hexanoyl-ACP + Nicotinamide adenine dinucleotide phosphate in the cytosol. 4mthex2eACP[c][e]:nad[c]P+ oxidoreductase (A-specific) (EC 1.3.1.10), no gene assigned. MetaNetX MNXR27636.
- 4-methyl-hexanoyl-ACP + proton + Malonyl-[acyl-carrier protein] => 6-methyl-3-oxo-octanoyl-ACP + acyl carrier protein + Carbon dioxide in the cytosol. 4-methyl-hexanoyl-ACPmalonyl-[acyl-carrier-protein] C-acyltransferase (decarboxylating) (EC 2.3.1.41), encoded by Brachyspira_aalborgi_PC3517II__.RAST.CDS.352 and (Brachyspira_aalborgi_PC3517II__.RAST.CDS.1018 or Brachyspira_aalborgi_PC3517II__.RAST.CDS.697 or Brachyspira_aalborgi_PC3517II__.RAST.CDS.2138). MetaNetX MNXR47555.
- 6-methyl-3-oxo-octanoyl-ACP + proton + Nicotinamide adenine dinucleotide phosphate - reduced <=> 6-methyl-3-hydroxy-octanoyl-ACP + Nicotinamide adenine dinucleotide phosphate in the cytosol. 6-methyl-3-oxo-octanoyl-ACPNADP+ oxidoreductase (EC 1.1.1.100), encoded by Brachyspira_aalborgi_PC3517II__.RAST.CDS.350. MetaNetX MNXR27638.
- 6-methyl-3-hydroxy-octanoyl-ACP => 6-methyl-trans-oct-2-enoyl-ACP + Water in the cytosol. 6-methyl-3-hydroxy-octanoyl-ACP hydro-lyase (EC 4.2.1.59), no gene assigned. MetaNetX MNXR27639.
- 6-methyl-trans-oct-2-enoyl-ACP + proton + Nicotinamide adenine dinucleotide phosphate - reduced => 6-methyl-octanoyl-ACP + Nicotinamide adenine dinucleotide phosphate in the cytosol. 6mtoct2eACP[c][e]:nad[c]P+ oxidoreductase (A-specific) (EC 1.3.1.10), no gene assigned. MetaNetX MNXR27640.
- 6-methyl-octanoyl-ACP + proton + Malonyl-[acyl-carrier protein] => 8-methyl-3-oxo-decanoyl-ACP + acyl carrier protein + Carbon dioxide in the cytosol. 6-methyl-octanoyl-ACPmalonyl-[acyl-carrier-protein] C-acyltransferase (decarboxylating) (EC 2.3.1.41), encoded by (Brachyspira_aalborgi_PC3517II__.RAST.CDS.1018 or Brachyspira_aalborgi_PC3517II__.RAST.CDS.2138 or Brachyspira_aalborgi_PC3517II__.RAST.CDS.697) and Brachyspira_aalborgi_PC3517II__.RAST.CDS.352. MetaNetX MNXR47556.
- 8-methyl-3-oxo-decanoyl-ACP + proton + Nicotinamide adenine dinucleotide phosphate - reduced <=> 8-methyl-3-hydroxy-decanoyl-ACP + Nicotinamide adenine dinucleotide phosphate in the cytosol. 8-methyl-3-oxo-decanoyl-ACPNADP+ oxidoreductase (EC 1.1.1.100), encoded by Brachyspira_aalborgi_PC3517II__.RAST.CDS.350. MetaNetX MNXR27642.
- 8-methyl-3-hydroxy-decanoyl-ACP => 8-methyl-trans-dec-2-enoyl-ACP + Water in the cytosol. 8-methyl-3-hydroxy-decanoyl-ACP hydro-lyase (EC 4.2.1.59), no gene assigned. MetaNetX MNXR27643.
- 8-methyl-trans-dec-2-enoyl-ACP + proton + Nicotinamide adenine dinucleotide phosphate - reduced => 8-methyl-decanoyl-ACP + Nicotinamide adenine dinucleotide phosphate in the cytosol. 8mtdec2eACP[c][e]:nad[c]P+ oxidoreductase (A-specific) (EC 1.3.1.10), no gene assigned. MetaNetX MNXR27644.
- 8-methyl-decanoyl-ACP + proton + Malonyl-[acyl-carrier protein] => 10-methyl-3-oxo-dodecanoyl-ACP + acyl carrier protein + Carbon dioxide in the cytosol. 8-methyl-decanoyl-ACPmalonyl-[acyl-carrier-protein] C-acyltransferase (decarboxylating) (EC 2.3.1.41), encoded by (Brachyspira_aalborgi_PC3517II__.RAST.CDS.2138 or Brachyspira_aalborgi_PC3517II__.RAST.CDS.697 or Brachyspira_aalborgi_PC3517II__.RAST.CDS.1018) and Brachyspira_aalborgi_PC3517II__.RAST.CDS.352. MetaNetX MNXR47557.
- 10-methyl-3-oxo-dodecanoyl-ACP + proton + Nicotinamide adenine dinucleotide phosphate - reduced <=> 10-methyl-3-hydroxy-dodecanoyl-ACP + Nicotinamide adenine dinucleotide phosphate in the cytosol. 10-methyl-3-oxo-dodecanoyl-ACPNADP+ oxidoreductase (EC 1.1.1.100), encoded by Brachyspira_aalborgi_PC3517II__.RAST.CDS.350. MetaNetX MNXR27646.
- 4-methyl-pentanoyl-ACP + proton + Malonyl-[acyl-carrier protein] => 6-methyl-3-oxo-heptanoyl-ACP + acyl carrier protein + Carbon dioxide in the cytosol. 4-methyl-pentanoyl-ACPmalonyl-[acyl-carrier-protein] C-acyltransferase (decarboxylating) (EC 2.3.1.41), encoded by Brachyspira_aalborgi_PC3517II__.RAST.CDS.352 and (Brachyspira_aalborgi_PC3517II__.RAST.CDS.697 or Brachyspira_aalborgi_PC3517II__.RAST.CDS.2138 or Brachyspira_aalborgi_PC3517II__.RAST.CDS.1018). MetaNetX MNXR47569.
- 6-methyl-3-oxo-heptanoyl-ACP + proton + Nicotinamide adenine dinucleotide phosphate - reduced <=> 6-methyl-3-hydroxy-heptanoyl-ACP + Nicotinamide adenine dinucleotide phosphate in the cytosol. 6-methyl-3-oxo-heptanoyl-ACPNADP+ oxidoreductase (EC 1.1.1.100), encoded by Brachyspira_aalborgi_PC3517II__.RAST.CDS.350. MetaNetX MNXR27688.
- Butyryl-ACP (n-C4:0ACP) + proton + Malonyl-[acyl-carrier protein] => 3-Oxohexanoyl-[acyl-carrier protein] + acyl carrier protein + Carbon dioxide in the cytosol. 3-oxoacyl-[acyl-carrier-protein] synthase (n-C6:0) (EC 2.3.1.41), encoded by Brachyspira_aalborgi_PC3517II__.RAST.CDS.352 and (Brachyspira_aalborgi_PC3517II__.RAST.CDS.1018 or Brachyspira_aalborgi_PC3517II__.RAST.CDS.697 or Brachyspira_aalborgi_PC3517II__.RAST.CDS.2138). MetaNetX MNXR81385.
- 3-Oxohexanoyl-[acyl-carrier protein] + proton + Nicotinamide adenine dinucleotide phosphate - reduced <=> (R)-3-Hydroxyhexanoyl-[acyl-carrier protein] + Nicotinamide adenine dinucleotide phosphate in the cytosol. 3-oxoacyl-[acyl-carrier-protein] reductase (n-C6:0) (EC 1.1.1.100), encoded by Brachyspira_aalborgi_PC3517II__.RAST.CDS.350. MetaNetX MNXR68190.
- 6-methyl-heptanoyl-ACP + proton + Malonyl-[acyl-carrier protein] => 8-methyl-3-oxo-nonanoyl-ACP + acyl carrier protein + Carbon dioxide in the cytosol. 6-methyl-heptanoyl-ACPmalonyl-[acyl-carrier-protein] C-acyltransferase (decarboxylating) (EC 2.3.1.41), encoded by (Brachyspira_aalborgi_PC3517II__.RAST.CDS.2138 or Brachyspira_aalborgi_PC3517II__.RAST.CDS.697 or Brachyspira_aalborgi_PC3517II__.RAST.CDS.1018) and Brachyspira_aalborgi_PC3517II__.RAST.CDS.352. MetaNetX MNXR47570.
- 8-methyl-3-oxo-nonanoyl-ACP + proton + Nicotinamide adenine dinucleotide phosphate - reduced <=> 8-methyl-3-hydroxy-nonanoyl-ACP + Nicotinamide adenine dinucleotide phosphate in the cytosol. 8-methyl-3-oxo-nonanoyl-ACPNADP+ oxidoreductase (EC 1.1.1.100), encoded by Brachyspira_aalborgi_PC3517II__.RAST.CDS.350. MetaNetX MNXR27692.
- proton + Hexanoyl-ACP (n-C6:0ACP) + Malonyl-[acyl-carrier protein] => 3-Oxooctanoyl-[acyl-carrier protein] + acyl carrier protein + Carbon dioxide in the cytosol. 3-oxoacyl-[acyl-carrier-protein] synthase (n-C8:0) (EC 2.3.1.41), encoded by (Brachyspira_aalborgi_PC3517II__.RAST.CDS.697 or Brachyspira_aalborgi_PC3517II__.RAST.CDS.2138 or Brachyspira_aalborgi_PC3517II__.RAST.CDS.1018) and Brachyspira_aalborgi_PC3517II__.RAST.CDS.352. MetaNetX MNXR81386.
- 3-Oxooctanoyl-[acyl-carrier protein] + proton + Nicotinamide adenine dinucleotide phosphate - reduced <=> (R)-3-Hydroxyoctanoyl-[acyl-carrier protein] + Nicotinamide adenine dinucleotide phosphate in the cytosol. 3-oxoacyl-[acyl-carrier-protein] reductase (n-C8:0) (EC 1.1.1.100), encoded by Brachyspira_aalborgi_PC3517II__.RAST.CDS.350. MetaNetX MNXR68191.
- 8-methyl-nonanoyl-ACP + proton + Malonyl-[acyl-carrier protein] => 10-methyl-3-oxo-undecanoyl-ACP + acyl carrier protein + Carbon dioxide in the cytosol. 8-methyl-nonanoyl-ACPmalonyl-[acyl-carrier-protein] C-acyltransferase (decarboxylating) (EC 2.3.1.41), encoded by (Brachyspira_aalborgi_PC3517II__.RAST.CDS.697 or Brachyspira_aalborgi_PC3517II__.RAST.CDS.2138 or Brachyspira_aalborgi_PC3517II__.RAST.CDS.1018) and Brachyspira_aalborgi_PC3517II__.RAST.CDS.352. MetaNetX MNXR47571.
- 10-methyl-3-oxo-undecanoyl-ACP + proton + Nicotinamide adenine dinucleotide phosphate - reduced <=> 10-methyl-3-hydroxy-undecanoyl-ACP + Nicotinamide adenine dinucleotide phosphate in the cytosol. 10-methyl-3-oxo-undecanoyl-ACPNADP+ oxidoreductase (EC 1.1.1.100), encoded by Brachyspira_aalborgi_PC3517II__.RAST.CDS.350. MetaNetX MNXR27696.
- Acetyl-ACP + proton + Malonyl-[acyl-carrier protein] => acyl carrier protein + Acetoacetyl-ACP + Carbon dioxide in the cytosol. beta-ketoacyl-ACP synthase (EC 2.3.1.41), encoded by Brachyspira_aalborgi_PC3517II__.RAST.CDS.352 and (Brachyspira_aalborgi_PC3517II__.RAST.CDS.2138 or Brachyspira_aalborgi_PC3517II__.RAST.CDS.697 or Brachyspira_aalborgi_PC3517II__.RAST.CDS.1018). MetaNetX MNXR83172.
- Acetoacetyl-ACP + proton + Nicotinamide adenine dinucleotide phosphate - reduced <=> (3R)-3-Hydroxyacyl-[acyl-carrier protein] + Nicotinamide adenine dinucleotide phosphate in the cytosol. 3-oxoacyl-[acyl-carrier-protein] reductase (n-C4:0) (EC 1.1.1.100), encoded by Brachyspira_aalborgi_PC3517II__.RAST.CDS.350. MetaNetX MNXR74285.

Genes: Brachyspira_aalborgi_PC3517II__.RAST.CDS.350, Brachyspira_aalborgi_PC3517II__.RAST.CDS.352, Brachyspira_aalborgi_PC3517II__.RAST.CDS.2138, Brachyspira_aalborgi_PC3517II__.RAST.CDS.697, Brachyspira_aalborgi_PC3517II__.RAST.CDS.1018, Brachyspira_aalborgi_PC3517II__.RAST.CDS.1029, Brachyspira_aalborgi_PC3517II__.RAST.CDS.890, Brachyspira_aalborgi_PC3517II__.RAST.CDS.1500, Brachyspira_aalborgi_PC3517II__.RAST.CDS.1030